Regulon: Vradi04g09800 targets
Species: Vigna radiata
Database: PlantRegMap
Method: promoter scan with the factor's binding motif, no further support

Genes with the motif in their promoter (436):
Vradi0048s00910, Vradi03g00530, Vradi0131s00020, Vradi11g10900, Vradi08g17550, Vradi07g24020, Vradi0349s00050, Vradi0158s00250, Vradi0133s00300, Vradi07g05790, Vradi06g03540, Vradi11g04180, Vradi0086s00140, Vradi04g02150, Vradi0083s00750, Vradi07g16940, Vradi0147s00040, Vradi0184s00070, Vradi07g08040, Vradi09g01920, Vradi07g29860, Vradi05g05800, Vradi05g16270, Vradi09g03480, Vradi07g01570,
Vradi07g12240, Vradi0283s00110, Vradi06g06810, Vradi06g07380, Vradi0169s00020, Vradi07g26720, Vradi08g13550, Vradi03g08450, Vradi06g03970, Vradi06g12800, Vradi03g04640, Vradi0146s00300, Vradi05g03960, Vradi01g14240, Vradi03g10270, Vradi01g14590, Vradi04g05620, Vradi06g09470, Vradi0347s00100, Vradi07g24400, Vradi05g05060, Vradi07g14920, Vradi05g14580, Vradi0386s00020, Vradi07g24530,
Vradi0073s00090, Vradi0129s00260, Vradi04g09780, Vradi02g02670, Vradi11g08130, Vradi07g14260, Vradi05g09520, Vradi03g01190, Vradi01g13150, Vradi08g06230, Vradi07g16140, Vradi0387s00010, Vradi08g07940, Vradi01g05750, Vradi0086s00410, Vradi10g05100, Vradi01g08400, Vradi0171s00070, Vradi09g07460, Vradi0146s00010, Vradi0300s00050, Vradi08g12190, Vradi10g01740, Vradi0007s01970, Vradi11g10420,
Vradi10g02140, Vradi05g01900, Vradi0215s00390, Vradi10g08160, Vradi0179s00460, Vradi05g00620, Vradi08g04050, Vradi0250s00090, Vradi05g14700, Vradi0086s00020, Vradi02g00260, Vradi10g05930, Vradi07g09150, Vradi10g11420, Vradi0246s00330, Vradi0161s00440, Vradi06g07450, Vradi07g15320, Vradi04g08960, Vradi05g20180, Vradi02g12900, Vradi0154s00220, Vradi11g08480, Vradi09g08440, Vradi05g08360,
Vradi06g08780, Vradi10g12570, Vradi05g14030, Vradi02g05940, Vradi01g01400, Vradi0007s00150, Vradi0179s00410, Vradi06g04700, Vradi06g14360, Vradi07g09300, Vradi09g09680, Vradi0160s00340, Vradi08g04930, Vradi0253s00250, Vradi10g11170, Vradi09g08690, Vradi01g10370, Vradi03g01080, Vradi0534s00020, Vradi0253s00010, Vradi1137s00010, Vradi05g09230, Vradi02g02820, Vradi0198s00100, Vradi07g00960,
Vradi10g03320, Vradi05g11180, Vradi09g00150, Vradi09g00250, Vradi01g06060, Vradi01g14580, Vradi08g11250, Vradi08g23050, Vradi01g09130, Vradi08g21000, Vradi05g05320, Vradi06g05050, Vradi03g01940, Vradi05g02760, Vradi07g10680, Vradi06g02790, Vradi05g10850, Vradi11g12770, Vradi0007s01230, Vradi01g09920, Vradi06g07930, Vradi09g06110, Vradi09g00990, Vradi01g05130, Vradi02g07050,
Vradi01g13110, Vradi07g24370, Vradi10g01050, Vradi07g05150, Vradi07g23140, Vradi05g09110, Vradi10g04560, Vradi08g20130, Vradi0270s00030, Vradi0183s00220, Vradi08g08600, Vradi09g09770, Vradi02g00050, Vradi08g10560, Vradi06g04480, Vradi03g00700, Vradi08g05010, Vradi07g15810, Vradi10g12300, Vradi02g13530, Vradi07g05690, Vradi07g24580, Vradi07g13330, Vradi05g09220, Vradi0183s00400,
Vradi04g05370, Vradi02g08770, Vradi05g11700, Vradi08g03710, Vradi08g07690, Vradi01g13000, Vradi10g09750, Vradi07g05560, Vradi11g04400, Vradi0153s00050, Vradi07g11610, Vradi07g28190, Vradi02g10270, Vradi07g22000, Vradi11g10920, Vradi0270s00040, Vradi09g01540, Vradi0161s00190, Vradi0171s00040, Vradi03g00630, Vradi07g09440, Vradi05g02000, Vradi0179s00180, Vradi0294s00150, Vradi11g02520,
Vradi08g08480, Vradi0239s00090, Vradi04g01180, Vradi02g12920, Vradi07g16760, Vradi06g02500, Vradi09g03010, Vradi0043s00230, Vradi02g10670, Vradi07g10640, Vradi05g21290, Vradi0360s00040, Vradi0146s00090, Vradi08g23300, Vradi0167s00020, Vradi09g02410, Vradi02g10700, Vradi07g20100, Vradi10g00850, Vradi05g08410, Vradi11g07700, Vradi0007s01110, Vradi0327s00040, Vradi02g11340, Vradi08g04450,
Vradi0215s00270, Vradi08g20650, Vradi01g05120, Vradi06g06640, Vradi06g07370, Vradi07g15000, Vradi11g07840, Vradi01g06220, Vradi07g24750, Vradi04g01980, Vradi05g03440, Vradi07g06760, Vradi07g15510, Vradi08g14030, Vradi02g12790, Vradi04g05490, Vradi08g12800, Vradi02g14060, Vradi06g14370, Vradi07g14990, Vradi10g13360, Vradi01g03540, Vradi07g24240, Vradi08g08760, Vradi05g06340,
Vradi09g06400, Vradi08g22730, Vradi06g13480, Vradi09g08770, Vradi04g02570, Vradi11g04740, Vradi10g12850, Vradi0221s00060, Vradi06g10100, Vradi08g14020, Vradi05g05810, Vradi02g08160, Vradi09g02980, Vradi07g10240, Vradi04g08050, Vradi05g19640, Vradi09g06640, Vradi0048s00270, Vradi0471s00010, Vradi0194s00040, Vradi03g00470, Vradi02g03230, Vradi0968s00010, Vradi08g07580, Vradi0308s00050,
Vradi10g08790, Vradi11g02720, Vradi07g00070, Vradi0247s00040, Vradi03g04760, Vradi11g01340, Vradi07g01000, Vradi05g08170, Vradi05g13230, Vradi06g02440, Vradi0171s00320, Vradi09g07340, Vradi01g11330, Vradi05g04690, Vradi0100s00540, Vradi0315s00090, Vradi0431s00010, Vradi01g00540, Vradi07g26570, Vradi0183s00200, Vradi09g04300, Vradi03g03130, Vradi07g21040, Vradi05g04140, Vradi07g22780,
Vradi09g08650, Vradi07g23680, Vradi0169s00260, Vradi08g07360, Vradi03g00460, Vradi01g11280, Vradi08g07640, Vradi06g02510, Vradi08g20760, Vradi08g00990, Vradi0023s00890, Vradi07g25200, Vradi05g10990, Vradi08g00100, Vradi0284s00030, Vradi0083s00270, Vradi07g06460, Vradi0180s00150, Vradi10g13240, Vradi0321s00080, Vradi03g04770, Vradi10g09710, Vradi02g09840, Vradi07g04350, Vradi0137s00040,
Vradi02g11450, Vradi01g13080, Vradi08g12130, Vradi02g06680, Vradi0227s00070, Vradi07g05020, Vradi11g02420, Vradi02g10620, Vradi0007s00450, Vradi02g07470, Vradi08g01820, Vradi04g11160, Vradi07g10940, Vradi02g09130, Vradi02g00590, Vradi08g10390, Vradi01g05400, Vradi02g05280, Vradi06g10110, Vradi0247s00110, Vradi0160s00010, Vradi06g09710, Vradi02g08720, Vradi08g16150, Vradi11g11030,
Vradi07g11150, Vradi0396s00040, Vradi08g08190, Vradi02g04270, Vradi10g00980, Vradi11g10470, Vradi08g11100, Vradi09g07470, Vradi09g05130, Vradi04g09350, Vradi07g03100, Vradi07g05630, Vradi07g03930, Vradi07g27970, Vradi11g02680, Vradi05g17230, Vradi02g04660, Vradi0329s00020, Vradi06g10360, Vradi02g11780, Vradi07g20630, Vradi0137s00220, Vradi0190s00230, Vradi0111s00340, Vradi0209s00140,
Vradi07g14580, Vradi0137s00050, Vradi09g04270, Vradi0304s00050, Vradi08g02090, Vradi02g10760, Vradi07g00220, Vradi0369s00020, Vradi08g11380, Vradi0160s00330, Vradi0007s01280, Vradi03g09110, Vradi06g08600, Vradi11g10530, Vradi03g05860, Vradi07g16340, Vradi10g03270, Vradi07g17160, Vradi11g00520, Vradi03g00950, Vradi0377s00040, Vradi04g02480, Vradi08g21430, Vradi01g07320, Vradi07g14670,
Vradi10g03260, Vradi01g12360, Vradi03g08570, Vradi05g11190, Vradi05g20070, Vradi11g04570, Vradi08g21050, Vradi0169s00050, Vradi08g10080, Vradi0083s00300, Vradi11g02530, Vradi06g05890, Vradi08g07680, Vradi07g23810, Vradi0023s00020, Vradi06g00840, Vradi09g02700, Vradi02g05480, Vradi0247s00090, Vradi08g07830, Vradi02g00850, Vradi0198s00110, Vradi07g29440, Vradi0007s01490, Vradi07g04290,
Vradi08g08500, Vradi08g04240, Vradi06g14920, Vradi11g12780, Vradi06g04270, Vradi07g06360, Vradi06g07120, Vradi01g11960, Vradi07g18370, Vradi11g09590, Vradi10g05230
